Isopentenyl diphosphate biosynthesis via DXP pathway in Kocuria coralli

Class: Isoprenoid biosynthesis. Proteins placed by automatic annotation (unreviewed entries).

Sub-pathway: isopentenyl diphosphate from 1-deoxy-D-xylulose 5-phosphate
Step 1 of 6: 1-deoxy-D-xylulose-5-phosphate reductoisomerase (EC 1.1.1.267). Genes: dxr (FCK90_11310, A0A5J5KVA0)
  2-C-methyl-D-erythritol 4-phosphate + NADP(+) = 1-deoxy-D-xylulose 5-phosphate + NADPH + H(+) [RHEA:13717]
Step 2 of 6: 2-C-methyl-D-erythritol 4-phosphate cytidylyltransferase (EC 2.7.7.60). Genes: ispD (FCK90_11755, A0A5J5KUY7)
  2-C-methyl-D-erythritol 4-phosphate + CTP + H(+) = 4-CDP-2-C-methyl-D-erythritol + diphosphate [RHEA:13429]
Step 3 of 6: 4-(cytidine 5'-diphospho)-2-C-methyl-D-erythritol kinase (EC 2.7.1.148). Genes: ispE (FCK90_05295, A0A5J5L0L3)
  4-CDP-2-C-methyl-D-erythritol + ATP = 4-CDP-2-C-methyl-D-erythritol 2-phosphate + ADP + H(+) [RHEA:18437]
Step 4 of 6: 2-C-methyl-D-erythritol 2,4-cyclodiphosphate synthase (EC 4.6.1.12). Genes: ispF (FCK90_11750, A0A5J5KV99)
  4-CDP-2-C-methyl-D-erythritol 2-phosphate = 2-C-methyl-D-erythritol 2,4-cyclic diphosphate + CMP [RHEA:23864]
Step 5 of 6: (E)-4-hydroxy-3-methylbut-2-enyl-diphosphate synthase (flavodoxin) (EC 1.17.7.3). Genes: ispG (FCK90_11350, A0A5J5KXW2)
  (2E)-4-hydroxy-3-methylbut-2-enyl diphosphate + oxidized [flavodoxin] + H2O + 2 H(+) = 2-C-methyl-D-erythritol 2,4-cyclic diphosphate + reduced [flavodoxin] [RHEA:43604]
Step 6 of 6: 4-hydroxy-3-methylbut-2-enyl diphosphate reductase (EC 1.17.7.4). Genes: ispH (FCK90_11085, A0A5J5KY13)
  dimethylallyl diphosphate + 2 oxidized [2Fe-2S]-[ferredoxin] + H2O = (2E)-4-hydroxy-3-methylbut-2-enyl diphosphate + 2 reduced [2Fe-2S]-[ferredoxin] + 2 H(+) [RHEA:24825]
  isopentenyl diphosphate + 2 oxidized [2Fe-2S]-[ferredoxin] + H2O = (2E)-4-hydroxy-3-methylbut-2-enyl diphosphate + 2 reduced [2Fe-2S]-[ferredoxin] + 2 H(+) [RHEA:24488]
